Organism: Zea mays
Source: MapMan bin assignment (PLAZA 5.0)

Genes assigned to this bin (3):
- Zm00001eb169570
- LOC541699
- LOC541700 (6-phosphogluconate dehydrogenase 2)

MapMan bin: Carbohydrate metabolism > oxidative pentose phosphate pathway > oxidative phase > 6-phosphogluconate dehydrogenase
Identifier: 3.9.1.3
Parent bin: Carbohydrate metabolism > oxidative pentose phosphate pathway > oxidative phase
